Organism: Microbulbifer agarilyticus GP101, genome GCF_001999945.1 (Gammaproteobacteria); 7 of 9 orthologous groups of one pathway present.

- FolE, GTP cyclohydrolase I (COG0302; EC 3.5.4.16): Mag101_RS11615 (WP_077405091.1, 179 aa)
- PhoA, Alkaline phosphatase (COG1785; EC 3.1.3.1): Mag101_RS16945 (WP_077407676.1, 543 aa)
- FolB, Dihydroneopterin aldolase (COG1539; EC 4.1.2.25): Mag101_RS01960 (WP_010133381.1, 122 aa)
- FolK, 7,8-dihydro-6-hydroxymethylpterin-pyrophosphokinase (COG0801; EC 2.7.6.3): Mag101_RS01965 (WP_077400047.1, 163 aa), Mag101_RS13590 (WP_232325029.1, 158 aa)
- FolP, Dihydropteroate synthase (COG0294; EC 2.5.1.15): Mag101_RS03805 (WP_077401037.1, 280 aa)
- FolC, Folylpolyglutamate synthase/Dihydrofolate synthase (COG0285; EC 6.3.2.12;EC 6.3.2.17): Mag101_RS11535 (WP_077405043.1, 417 aa)
- FolA, Dihydrofolate reductase (COG0262; EC 1.5.1.3): Mag101_RS02435 (WP_077400305.1, 172 aa)
Not found in this genome: FolE2 (COG1469), NIF3 (COG0327)

Pathway or system: Folate biosynthesis.
